DUMP biosynthesis in Comamonas suwonensis

Class: Pyrimidine metabolism. Proteins placed by automatic annotation (unreviewed entries).

Sub-pathway: dUMP from dCTP (dUTP route)
Step 1 of 2: dCTP deaminase (EC 3.5.4.13). Genes: dcd (HF327_017610, A0A843BG43)
  dCTP + H2O + H(+) = dUTP + NH4(+) [RHEA:22680]
Step 2 of 2: dUTP diphosphatase (EC 3.6.1.23). Genes: dut (HF327_013700, A0A843B4K7)
  dUTP + H2O = dUMP + diphosphate + H(+) [RHEA:10248]
